Chorismate biosynthesis in Victivallis vadensis

Class: Metabolic intermediate biosynthesis. Proteins placed by automatic annotation (unreviewed entries).

Sub-pathway: chorismate from D-erythrose 4-phosphate and phosphoenolpyruvate
Step 1 of 7: 3-deoxy-7-phosphoheptulonate synthase (EC 2.5.1.54). Genes: C8D82_12430 (A0A2U1AQV4)
  D-erythrose 4-phosphate + phosphoenolpyruvate + H2O = 7-phospho-2-dehydro-3-deoxy-D-arabino-heptonate + phosphate [RHEA:14717]
Step 2 of 7: 3-dehydroquinate synthase (EC 4.2.3.4). Genes: aroB (C8D82_11857, A0A2U1AUF8)
  7-phospho-2-dehydro-3-deoxy-D-arabino-heptonate = 3-dehydroquinate + phosphate [RHEA:21968]
Step 3 of 7: 3-dehydroquinate dehydratase (EC 4.2.1.10). Genes: aroQ (C8D82_10629, A0A2U1B7D6)
  3-dehydroquinate = 3-dehydroshikimate + H2O [RHEA:21096]
Step 4 of 7: shikimate dehydrogenase (NADP(+)) (EC 1.1.1.25). Genes: aroE (C8D82_10153, A0A2U1BB09)
  shikimate + NADP(+) = 3-dehydroshikimate + NADPH + H(+) [RHEA:17737]
Step 5 of 7: shikimate kinase (EC 2.7.1.71). Genes: aroK (C8D82_1288, A0A2U1AP06)
  shikimate + ATP = 3-phosphoshikimate + ADP + H(+) [RHEA:13121]
Step 6 of 7: 3-phosphoshikimate 1-carboxyvinyltransferase (EC 2.5.1.19). Genes: aroA (C8D82_10644, A0A2U1B7M8)
  3-phosphoshikimate + phosphoenolpyruvate = 5-O-(1-carboxyvinyl)-3-phosphoshikimate + phosphate [RHEA:21256]
Step 7 of 7: chorismate synthase (EC 4.2.3.5). Genes: aroC (C8D82_1287, A0A2U1AP52)
  5-O-(1-carboxyvinyl)-3-phosphoshikimate = chorismate + phosphate [RHEA:21020]
